TCA cycle in Nocardia donostiensis W9944
Subsystem of EMBL GEMs Nocardia donostiensis W9944, a genome-scale metabolic model of Nocardia donostiensis W9944. It holds 4 reactions and 7 genes.
The model file names no subsystems; reactions are grouped by the subsystem or pathway that their identifiers have in BiGG, VMH, KEGG or MetaCyc, so a group may be only a fragment of its pathway.

reaction | equation | compartment | EC | gene rule | PMID
2-oxoglutarate synthase (rev) | 2-Oxoglutarate + Coenzyme A + H+ + Oxidized ferredoxin => CO2 + Succinyl-CoA + Reduced ferredoxin | cytosol | 1.2.7.3 | - | -
Pyruvate carboxylase | ATP + Bicarbonate + Pyruvate => ADP + H+ + Oxaloacetate + Phosphate | cytosol | 6.4.1.1 | WP_077117130.1 or WP_077117875.1 or WP_081514275.1 | -
Pyruvate dehydrogenase (dihydrolipoamide dehydrogenase) reversible | Nicotinamide adenine dinucleotide + Dihydrolipoamide => H+ + Nicotinamide adenine dinucleotide - reduced + Lipoamide | cytosol | 1.8.1.4 | WP_077114830.1 or WP_077118314.1 or (WP_077116965.1 and WP_077119741.1) | -
Oxoglutarate dehydrogenase (lipoamide) | 2-Oxoglutarate + H+ + Lipoamide <=> CO2 + S Succinyldihydrolipoamide | cytosol | 1.2.4.2 | - | -

Genes: WP_077117130.1, WP_077117875.1, WP_081514275.1, WP_077114830.1, WP_077118314.1, WP_077116965.1, WP_077119741.1